Protein modification > phosphorylation > CMGC protein kinase superfamily > protein kinase (STN)
Zostera marina, MapMan bin assignment (PLAZA 5.0)

Identifier: 18.4.3.8
Parent bin: Protein modification > phosphorylation > CMGC protein kinase superfamily

Genes assigned to this bin (2):
- Zosma03g30590
- Zosma03g03790
